Vesicle trafficking > post-Golgi trafficking > target membrane fusion > membrane fusion complexes > Qbc-type SNARE components
Dioscorea dumetorum, MapMan bin assignment (PLAZA 5.0)

Identifier: 22.3.5.1.3
Parent bin: Vesicle trafficking > post-Golgi trafficking > target membrane fusion > membrane fusion complexes
Child terms with annotated genes: Vesicle trafficking > post-Golgi trafficking > target membrane fusion > membrane fusion complexes > Qbc-type SNARE components > SNAP25-group component (5)

Vesicle trafficking > post-Golgi trafficking > target membrane fusion > membrane fusion complexes > Qbc-type SNARE components > SNAP25-group component (5):
DDU565G0339, DDU386G0020, DDU095G0003, DDU884G0002, DDU389G0071
